aerobic respiration I (cytochrome c)

Organism: Fragaria vesca subsp. Vesca
Source: Fvesca_vescaCyc enzyme list, placed on PMN pathways by enzyme name (computationally predicted pathway/genome database)

Identifier: PWY-3781
Pathway class: Aerobic Respiration; Electron Transfer Chains
Evidence in the reference record: computational

Summary (from the reference record of this pathway):
NADH and FADH2 are formed in the glycolytic and TCA cycles. Each of these energy-rich molecules has a pair of electrons with high transfer potential. The free energy liberated during transfer of those electrons can be used for synthesizing ATP. This electron transfer is performed by a series of four large electron carriers complexes also known as complex I-IV (electron transport chain or respiratory chain), present in the inner mitochondrial membrane. These complexes facilitate the passage of electrons from lower to higher redox potentials. Of those complexes, complex I and II are involved in the oxidation of NADH and FADH2. The flow of electrons resulting from this oxidation causes protons to be pumped from the matrix side to the intermembrane space. This flow generates a proton-motive force composed of a pH gradient and a membrane potential. Those protons flow back into the matrix through various routes. Particularly, protons flow back through the ATP-synthesizing complex embedded in the mitochondrial membrane leading to the synthesis of ATP. Aerobic respiration combines the transport of electrons resulting from the oxidation of NADH and FADH2, paralleled with the creation of a proton gradient and accompanying membrane potential, leading to the synthesis of ATP.

Reactions in order:
1. 5 H+ [in] + NADH [in] + a ubiquinone <=> 4 H+ [out] + NAD+ [in] + a ubiquinol (EC 7.1.1.2; NADH-DEHYDROG-A-RXN; location: inner membrane (sensu Gram-negative Bacteria))
   enzyme: NADH:ubiquinone oxidoreductase (H+-transporting), encoded by FvH4_2g20370, FvH4_2g25680, FvH4_2g32100, FvH4_2g32930, FvH4_7g03210, FvH4_7g03220, FvH4_7g03540, FvH4_7g05151, FvH4_2g39590, FvH4_3g00660, FvH4_3g13280, FvH4_3g25100, FvH4_7g28392, FvH4_7g30480, FvH4_7g33890, FvH4_c1g00130, FvH4_c1g00470, FvH4_c1g00520, FvH4_4g06270, FvH4_4g19730, FvH4_4g23770, FvH4_4g24110, FvH4_4g35970, FvH4_5g08540, FvH4_5g12140, FvH4_5g26820, FvH4_5g29280, FvH4_1g12950, FvH4_6g09420, FvH4_1g17800, FvH4_6g22990, FvH4_1g30070, FvH4_6g29310, FvH4_2g05080, FvH4_6g34420
   enzyme: NADH:ubiquinone oxidoreductase, encoded by FvH4_6g44591, FvH4_6g44592, FvH4_6g44593, FvH4_6g44690, FvH4_3g03960, FvH4_3g04370, FvH4_3g26670, FvH4_3g38840, FvH4_5g00410
2. a ubiquinol + 2 oxidized c-type cytochrome [out] => 2 H+ [out] + a ubiquinone + 2 reduced c-type cytochrome [out] (EC 7.1.1.8; 1.10.2.2-RXN)
   enzyme: ubiquinol-cytochrome C oxidoreductase, encoded by FvH4_6g47100, FvH4_6g52970
3. dioxygen [in] + 8 H+ [in] + 4 reduced c-type cytochrome [out] => 4 H+ [out] + 2 H2O [in] + 4 oxidized c-type cytochrome [out] (EC 7.1.1.9; CYTOCHROME-C-OXIDASE-RXN)
   enzyme: cytochrome c oxidase, encoded by FvH4_6g38310, FvH4_2g14640, FvH4_2g14800, FvH4_2g14810, FvH4_2g15270, FvH4_6g39740, FvH4_2g15700, FvH4_2g16980, FvH4_6g40670, FvH4_6g41030, FvH4_6g41070, FvH4_2g17580, FvH4_2g18670, FvH4_6g42810, FvH4_6g42841, FvH4_2g19061, FvH4_2g19560, FvH4_6g43680, FvH4_6g44770, FvH4_6g44920, FvH4_2g21860, FvH4_6g45980, FvH4_2g22910, FvH4_6g47350, FvH4_6g47760, FvH4_6g47920, FvH4_6g48040, FvH4_2g24540, FvH4_6g48130, FvH4_6g48230, FvH4_6g48290, FvH4_2g25230, FvH4_6g48480, FvH4_2g25760, FvH4_2g25820, FvH4_6g49400, FvH4_2g26350, FvH4_6g51120, FvH4_6g51580, FvH4_6g51620, FvH4_2g29361, FvH4_2g29600, FvH4_2g29640, FvH4_2g30790, FvH4_6g54200, FvH4_2g34460, FvH4_7g01510, FvH4_7g02270, FvH4_7g02360, FvH4_7g02630, FvH4_7g02632, FvH4_2g36310, FvH4_2g36320, FvH4_7g03570, FvH4_7g03841, FvH4_7g03850, FvH4_7g04350, FvH4_2g38000, FvH4_7g06880, FvH4_7g07400, FvH4_7g07570, FvH4_7g08230, FvH4_2g41201, FvH4_3g00100, FvH4_3g00130, FvH4_7g09950, FvH4_3g01610, FvH4_3g05170, FvH4_7g14820, FvH4_7g16210, FvH4_3g08060, FvH4_3g08730, FvH4_3g09500, FvH4_7g17040, FvH4_3g11160, FvH4_7g18340, FvH4_3g12520, FvH4_3g13090, FvH4_3g13211, FvH4_3g13220, FvH4_3g13960, FvH4_3g15060, FvH4_3g15200, FvH4_3g15940, FvH4_7g21891, FvH4_3g24230, FvH4_3g24431, FvH4_3g24460, FvH4_3g24581, FvH4_3g25260, FvH4_3g25380, FvH4_7g25011, FvH4_3g26580, FvH4_3g26660, FvH4_3g28010, FvH4_3g28380, FvH4_3g28520, FvH4_3g29070, FvH4_7g27870, FvH4_3g35830, FvH4_3g36560, FvH4_3g36640, FvH4_3g36900, FvH4_7g28451, FvH4_7g28780, FvH4_7g28810, FvH4_7g28852, FvH4_3g38420, FvH4_7g29410, FvH4_3g39961, FvH4_3g42650, FvH4_3g43470, FvH4_3g44710, FvH4_3g46060, FvH4_4g00140, FvH4_4g00986, FvH4_7g33970, FvH4_4g03820, FvH4_4g04611, FvH4_4g04640, FvH4_4g05100, FvH4_4g05520, FvH4_4g07550, FvH4_4g10872, FvH4_4g12100, FvH4_4g12540, FvH4_4g13160, FvH4_4g13480, FvH4_4g14290, FvH4_4g16280, FvH4_4g17700, FvH4_4g22160, FvH4_4g22810, FvH4_4g22970, FvH4_4g27250, FvH4_4g28920, FvH4_4g30430, FvH4_4g30510, FvH4_4g31300, FvH4_4g31750, FvH4_4g32050, FvH4_4g32680, FvH4_4g32850, FvH4_5g05260, FvH4_5g06000, FvH4_5g06020, FvH4_5g06290, FvH4_5g06640, FvH4_5g09670, FvH4_5g09900, FvH4_5g13240, FvH4_5g14600, FvH4_5g14671, FvH4_5g14900, FvH4_5g14980, FvH4_5g15030, FvH4_5g15060, FvH4_5g17170, FvH4_5g18140, FvH4_5g19050, FvH4_5g20040, FvH4_5g21130, FvH4_5g21730, FvH4_5g23310, FvH4_5g24641, FvH4_5g25030, FvH4_5g29130, FvH4_5g29510, FvH4_5g29861, FvH4_5g30430, FvH4_5g32370, FvH4_5g32380, FvH4_5g32410, FvH4_5g33150, FvH4_5g33500, FvH4_5g33620, FvH4_5g33630, FvH4_5g33990, FvH4_1g00680, FvH4_5g34470, FvH4_1g03350, FvH4_1g03430, FvH4_1g03700, FvH4_1g03710, FvH4_1g04051, FvH4_1g04070, FvH4_1g04140, FvH4_5g39150, FvH4_1g07063, FvH4_1g07071, FvH4_1g07130, FvH4_6g00550, FvH4_1g08040, FvH4_6g02010, FvH4_6g02300, FvH4_6g02930, FvH4_6g03020, FvH4_6g04050, FvH4_6g05570, FvH4_1g12540, FvH4_1g12800, FvH4_6g07610, FvH4_1g14410, FvH4_6g07860, FvH4_1g14840, FvH4_6g08090, FvH4_6g08230, FvH4_1g15050, FvH4_1g15080, FvH4_6g08690, FvH4_1g15970, FvH4_6g10030, FvH4_6g10271, FvH4_1g16950, FvH4_1g18310, FvH4_1g18370, FvH4_1g18482, FvH4_1g18840, FvH4_1g19422, FvH4_1g20280, FvH4_1g20620, FvH4_1g20891, FvH4_6g14560, FvH4_6g14840, FvH4_6g14880, FvH4_6g15460, FvH4_1g22044, FvH4_1g22400, FvH4_1g22550, FvH4_1g23230, FvH4_6g16860, FvH4_1g23941, FvH4_6g17380, FvH4_6g18620, FvH4_1g25550, FvH4_6g19130, FvH4_6g19240, FvH4_6g19660, FvH4_1g26660, FvH4_1g26830, FvH4_6g22980, FvH4_1g28620, FvH4_6g23520, FvH4_6g24010, FvH4_1g29890, FvH4_6g24950, FvH4_6g25010, FvH4_2g00530, FvH4_2g00560, FvH4_2g00672, FvH4_2g00730, FvH4_6g27060, FvH4_6g27530, FvH4_6g27771, FvH4_6g28230, FvH4_6g30210, FvH4_6g30460, FvH4_6g30690, FvH4_2g05910, FvH4_2g06150, FvH4_2g07250, FvH4_6g33510, FvH4_2g08350, FvH4_2g09980, FvH4_2g10791, FvH4_2g11440, FvH4_2g12730, FvH4_2g13800
4. a ubiquinone + succinate [in] => a ubiquinol + fumarate [in] (EC 1.3.5.1; SUCCINATE-DEHYDROGENASE-UBIQUINONE-RXN; location: inner membrane (sensu Gram-negative Bacteria))
   enzyme: succinate:quinone oxidoreductase, encoded by FvH4_6g52280, FvH4_5g16500

Genes (316): FvH4_2g20370, FvH4_6g44591, FvH4_6g44592, FvH4_6g44593, FvH4_6g44690, FvH4_2g25680, FvH4_2g32100, FvH4_2g32930, FvH4_7g03210, FvH4_7g03220, FvH4_7g03540, FvH4_7g05151, FvH4_2g39590, FvH4_3g00660, FvH4_3g03960, FvH4_3g04370, FvH4_3g13280, FvH4_3g25100, FvH4_3g26670, FvH4_7g28392, FvH4_3g38840, FvH4_7g30480, FvH4_7g33890, FvH4_c1g00130, FvH4_c1g00470, FvH4_c1g00520, FvH4_4g06270, FvH4_4g19730, FvH4_4g23770, FvH4_4g24110, FvH4_4g35970, FvH4_5g00410, FvH4_5g08540, FvH4_5g12140, FvH4_5g26820, FvH4_5g29280, FvH4_1g12950, FvH4_6g09420, FvH4_1g17800, FvH4_6g22990, FvH4_1g30070, FvH4_6g29310, FvH4_2g05080, FvH4_6g34420, FvH4_6g47100, FvH4_6g52970, FvH4_6g38310, FvH4_2g14640, FvH4_2g14800, FvH4_2g14810, FvH4_2g15270, FvH4_6g39740, FvH4_2g15700, FvH4_2g16980, FvH4_6g40670, FvH4_6g41030, FvH4_6g41070, FvH4_2g17580, FvH4_2g18670, FvH4_6g42810, FvH4_6g42841, FvH4_2g19061, FvH4_2g19560, FvH4_6g43680, FvH4_6g44770, FvH4_6g44920, FvH4_2g21860, FvH4_6g45980, FvH4_2g22910, FvH4_6g47350, FvH4_6g47760, FvH4_6g47920, FvH4_6g48040, FvH4_2g24540, FvH4_6g48130, FvH4_6g48230, FvH4_6g48290, FvH4_2g25230, FvH4_6g48480, FvH4_2g25760, FvH4_2g25820, FvH4_6g49400, FvH4_2g26350, FvH4_6g51120, FvH4_6g51580, FvH4_6g51620, FvH4_2g29361, FvH4_2g29600, FvH4_2g29640, FvH4_2g30790, FvH4_6g54200, FvH4_2g34460, FvH4_7g01510, FvH4_7g02270, FvH4_7g02360, FvH4_7g02630, FvH4_7g02632, FvH4_2g36310, FvH4_2g36320, FvH4_7g03570, FvH4_7g03841, FvH4_7g03850, FvH4_7g04350, FvH4_2g38000, FvH4_7g06880, FvH4_7g07400, FvH4_7g07570, FvH4_7g08230, FvH4_2g41201, FvH4_3g00100, FvH4_3g00130, FvH4_7g09950, FvH4_3g01610, FvH4_3g05170, FvH4_7g14820, FvH4_7g16210, FvH4_3g08060, FvH4_3g08730, FvH4_3g09500, FvH4_7g17040, FvH4_3g11160, FvH4_7g18340, FvH4_3g12520, FvH4_3g13090, FvH4_3g13211, FvH4_3g13220, FvH4_3g13960, FvH4_3g15060, FvH4_3g15200, FvH4_3g15940, FvH4_7g21891, FvH4_3g24230, FvH4_3g24431, FvH4_3g24460, FvH4_3g24581, FvH4_3g25260, FvH4_3g25380, FvH4_7g25011, FvH4_3g26580, FvH4_3g26660, FvH4_3g28010, FvH4_3g28380, FvH4_3g28520, FvH4_3g29070, FvH4_7g27870, FvH4_3g35830, FvH4_3g36560, FvH4_3g36640, FvH4_3g36900, FvH4_7g28451, FvH4_7g28780, FvH4_7g28810, FvH4_7g28852, FvH4_3g38420, FvH4_7g29410, FvH4_3g39961, FvH4_3g42650, FvH4_3g43470, FvH4_3g44710, FvH4_3g46060, FvH4_4g00140, FvH4_4g00986, FvH4_7g33970, FvH4_4g03820, FvH4_4g04611, FvH4_4g04640, FvH4_4g05100, FvH4_4g05520, FvH4_4g07550, FvH4_4g10872, FvH4_4g12100, FvH4_4g12540, FvH4_4g13160, FvH4_4g13480, FvH4_4g14290, FvH4_4g16280, FvH4_4g17700, FvH4_4g22160, FvH4_4g22810, FvH4_4g22970, FvH4_4g27250, FvH4_4g28920, FvH4_4g30430, FvH4_4g30510, FvH4_4g31300, FvH4_4g31750, FvH4_4g32050, FvH4_4g32680, FvH4_4g32850, FvH4_5g05260, FvH4_5g06000, FvH4_5g06020, FvH4_5g06290, FvH4_5g06640, FvH4_5g09670, FvH4_5g09900, FvH4_5g13240, FvH4_5g14600, FvH4_5g14671, FvH4_5g14900, FvH4_5g14980, FvH4_5g15030, FvH4_5g15060, FvH4_5g17170, FvH4_5g18140, FvH4_5g19050, FvH4_5g20040, FvH4_5g21130, FvH4_5g21730, FvH4_5g23310, FvH4_5g24641, FvH4_5g25030, FvH4_5g29130, FvH4_5g29510, FvH4_5g29861, FvH4_5g30430, FvH4_5g32370, FvH4_5g32380, FvH4_5g32410, FvH4_5g33150, FvH4_5g33500, FvH4_5g33620, FvH4_5g33630, FvH4_5g33990, FvH4_1g00680, FvH4_5g34470, FvH4_1g03350, FvH4_1g03430, FvH4_1g03700, FvH4_1g03710, FvH4_1g04051, FvH4_1g04070, FvH4_1g04140, FvH4_5g39150, FvH4_1g07063, FvH4_1g07071, FvH4_1g07130, FvH4_6g00550, FvH4_1g08040, FvH4_6g02010, FvH4_6g02300, FvH4_6g02930, FvH4_6g03020, FvH4_6g04050, FvH4_6g05570, FvH4_1g12540, FvH4_1g12800, FvH4_6g07610, FvH4_1g14410, FvH4_6g07860, FvH4_1g14840, FvH4_6g08090, FvH4_6g08230, FvH4_1g15050, FvH4_1g15080, FvH4_6g08690, FvH4_1g15970, FvH4_6g10030, FvH4_6g10271, FvH4_1g16950, FvH4_1g18310, FvH4_1g18370, FvH4_1g18482, FvH4_1g18840, FvH4_1g19422, FvH4_1g20280, FvH4_1g20620, FvH4_1g20891, FvH4_6g14560, FvH4_6g14840, FvH4_6g14880, FvH4_6g15460, FvH4_1g22044, FvH4_1g22400, FvH4_1g22550, FvH4_1g23230, FvH4_6g16860, FvH4_1g23941, FvH4_6g17380, FvH4_6g18620, FvH4_1g25550, FvH4_6g19130, FvH4_6g19240, FvH4_6g19660, FvH4_1g26660, FvH4_1g26830, FvH4_6g22980, FvH4_1g28620, FvH4_6g23520, FvH4_6g24010, FvH4_1g29890, FvH4_6g24950, FvH4_6g25010, FvH4_2g00530, FvH4_2g00560, FvH4_2g00672, FvH4_2g00730, FvH4_6g27060, FvH4_6g27530, FvH4_6g27771, FvH4_6g28230, FvH4_6g30210, FvH4_6g30460, FvH4_6g30690, FvH4_2g05910, FvH4_2g06150, FvH4_2g07250, FvH4_6g33510, FvH4_2g08350, FvH4_2g09980, FvH4_2g10791, FvH4_2g11440, FvH4_2g12730, FvH4_2g13800, FvH4_6g52280, FvH4_5g16500
